AGORA2 Achromobacter xylosoxidans ERR2221246: Aminosugar metabolism
Organism: Achromobacter xylosoxidans ERR2221246
9 reactions and 14 genes.

reaction | equation | compartment | EC | gene rule | PMID
Hexosaminidase | N,N-diacetylchitobiose + H2O <=> 2 N-acetyl-D-glucosamine | cytosol | 3.2.1.52 | ERR2221246.contigs.RAST.CDS.1283 | -
Glutamine-Fructose-6-Phosphate Transaminase | D-Fructose 6-phosphate + L-glutamine => D-Glucosamine 6-phosphate + L-glutamate | cytosol | 2.6.1.16 | ERR2221246.contigs.RAST.CDS.3446 | -
UDP-N-Acetylglucosamine Diphosphorylase | N-Acetyl-D-glucosamine 1-phosphate + H+ + UTP => Diphosphate + UDP-N-acetyl-alpha-D-glucosamine(2-) | cytosol | 2.7.7.23 | ERR2221246.contigs.RAST.CDS.3451 and ERR2221246.contigs.RAST.CDS.3451 | -
UDP-N-acetylglucosamine 2-epimerase | UDP-N-acetyl-alpha-D-glucosamine(2-) <=> UDP-N-acetyl-D-mannosamine | cytosol | 5.1.3.14 | ERR2221246.contigs.RAST.CDS.4362 | -
UDP-N-acetyl-D-glucosamine 2-epimerase (Hydrolysis) | H2O + UDP-N-acetyl-alpha-D-glucosamine(2-) <=> N-acetyl-D-mannosamine + H+ + UDP | cytosol | 3.2.1.183, 5.1.3.14, 5.1.3.7 | ERR2221246.contigs.RAST.CDS.4362 | -
N-acetylneuraminate synthase | N-acetyl-D-mannosamine + H2O + Phosphoenolpyruvate => N-acetylneuraminate + phosphate | cytosol | 2.5.1.56, 4.1.3.19 | ERR2221246.contigs.RAST.CDS.3031 | -
UDP-N-Acetylglucosamine 4-Epimerase | UDP-N-acetyl-alpha-D-glucosamine(2-) <=> UDP-N-acetyl-D-galactosamine(2-) | cytosol | 5.1.3.7 | ERR2221246.contigs.RAST.CDS.5791 or ERR2221246.contigs.RAST.CDS.1009 or ERR2221246.contigs.RAST.CDS.4658 or ERR2221246.contigs.RAST.CDS.2818 or ERR2221246.contigs.RAST.CDS.2838 or ERR2221246.contigs.RAST.CDS.640 | -
UDP-N-acetylglucosamine acyltransferase | (R)-3-Hydroxytetradecanoyl-[acyl-carrier protein] + UDP-N-acetyl-alpha-D-glucosamine(2-) <=> acyl carrier protein + UDP-3-O-(3-hydroxytetradecanoyl)-N-acetylglucosamine | cytosol | 2.3.1.129 | ERR2221246.contigs.RAST.CDS.3694 | -
UDP-N-acetylglucosamine 1-carboxyvinyltransferase (EC 2.5.1.7) | Phosphoenolpyruvate + UDP-N-acetyl-alpha-D-glucosamine(2-) <=> phosphate + UDP-N-acetyl-3-O-(1-carboxyvinyl)-D-glucosamine | cytosol | 2.5.1.7 | ERR2221246.contigs.RAST.CDS.3496 or ERR2221246.contigs.RAST.CDS.5064 | -